Path2Models BMID000000141488: Reactions with no subsystem (part 3 of 5)
Organism: Brucella ovis (strain ATCC 25840 / 63/290 / NCTC 10512)
703 reactions and 464 genes.

264. MNXR35070_i, EC 3.4.17.14
   D-alanine zwitterion + UDP-N-acetylmuramoyl-L-alanyl-γ-D-glutamyl-L-lysyl-D-alanine <=> UDP-N-acetylmuramoyl-L-alanyl-gamma-D-glutamyl-L-lysyl-D-alanyl-D-alanine(3-) + H2O  (intracellular)
   Genes: MetaCyc_GH2V_1955_MONOMER

265. MNXR26369_i, EC 6.3.2.10
   H(+) + UDP-N-acetylmuramoyl-L-alanyl-gamma-D-glutamyl-L-lysyl-D-alanyl-D-alanine(3-) + ADP + phosphate <=> ATP + D-alanyl-D-alanine + UDP-N-acetylmuramoyl-L-alanyl-D-gamma-glutamyl-L-lysine(3-)  (intracellular)
   Genes: MetaCyc_GH2V_1391_MONOMER

266. MNXR61525_i, EC 2.4.1.129
   undecaprenyldiphosphonato-N-acetyl-(N-acetylglucosaminyl)muramoyl-L-alanyl-gamma-D-glutamyl-L-lysyl-D-alanyl-D-alanine + peptidoglycan <=> peptidoglycan + Undecaprenyl diphosphate  (intracellular)

267. MNXR63920_i, EC 2.4.1.129
   H(+) + a peptidoglycan dimer (meso-diaminopimelate containing) + Undecaprenyl diphosphate <=> 2 N-acetylmuramoyl-L-alanyl-D-glutamyl-meso-2,6-diaminopimelyl-D-alanyl-D-alanine-diphosphoundecaprenyl-N-acetylglucosamine  (intracellular)
   Genes: MetaCyc_GH2V_1709_MONOMER

268. L-phenylalanine,tetrahydrobiopterin:oxygen oxidoreductase(4-hydroxylating), EC 1.14.16.1
   5,6,7,8-tetrahydrobiopterin + dioxygen + L-phenylalanine <=> 4a-hydroxytetrahydrobiopterin + L-tyrosine zwitterion  (intracellular)

269. R07465
   2-iminoacetate + C15815 + L-tyrosine zwitterion <=> 4-methyl-5-(2-phosphonatooxyethyl)thiazole(2-)  (intracellular)
   Genes: BOV_RS01010 [BOV_0206]

270. R07464
   4-methyl-5-(2-phosphonatooxyethyl)thiazole(2-) <=> C15815 + 1-deoxy-D-xylulose 5-phosphate(2-) + L-tyrosine zwitterion  (intracellular)
   Genes: BOV_RS01010 [BOV_0206]

271. MNXR24802_i, EC 2.8.1.10
   2-iminoacetate + 1-deoxy-D-xylulose 5-phosphate(2-) + a thiocarboxy-adenylated-[ThiS-Protein] <=> a ThiS sulfur-carrier protein + 2 H2O + (R,Z)- 2-(2-carboxy-4-methylthiazol-5(2H)-ylidene)ethyl phosphate  (intracellular)
   Genes: MetaCyc_GH2V_205_MONOMER

272. MNXR24017_i, EC 2.7.7.73
   diphosphate(3-) + a carboxy-adenylated-[ThiS sulfur-carrier protein] <=> a ThiS sulfur-carrier protein + ATP  (intracellular)

273. MNXR62641_i, EC 2.5.1.3
   2 H(+) + 2-Methyl-4-amino-5-hydroxymethylpyrimidine diphosphate + (R,Z)- 2-(2-carboxy-4-methylthiazol-5(2H)-ylidene)ethyl phosphate <=> diphosphate(3-) + CO(2) + thiamine(1+) monophosphate(2-)  (intracellular)
   Genes: MetaCyc_GH2V_204_MONOMER or MetaCyc_GH2V_1648_MONOMER

274. MNXR61836_i, EC 2.3.1.37
   H(+) + glycine + succinyl-CoA <=> CoA + CO(2) + 5-aminolevulinate  (intracellular)
   Genes: MetaCyc_GH2V_333_MONOMER

275. MNXR19607_i, EC 1.2.4.2
   2 H(+) + a [2-oxoglutarate dehydrogenase E2 protein] N6-lipoyl-L-lysine + 2-oxoglutarate <=> a [2-oxoglutarate dehydrogenase E2 protein] N6-S-succinyldihydrolipoyl-L-lysine + CO(2)  (intracellular)
   Genes: MetaCyc_GH2V_1849_MONOMER

276. MNXR63852_i, EC 2.3.1.61
   H(+) + a [2-oxoglutarate dehydrogenase E2 protein] N6-dihydrolipoyl-L-lysine + succinyl-CoA <=> CoA + a [2-oxoglutarate dehydrogenase E2 protein] N6-S-succinyldihydrolipoyl-L-lysine  (intracellular)
   Genes: MetaCyc_GH2V_1848_MONOMER

277. MNXR62640_i, EC 2.5.1.3
   2 H(+) + 2-Methyl-4-amino-5-hydroxymethylpyrimidine diphosphate + 2-(2-carboxy-4-methylthiazol-5-yl)ethyl phosphate <=> diphosphate(3-) + CO(2) + thiamine(1+) monophosphate(2-)  (intracellular)
   Genes: MetaCyc_GH2V_204_MONOMER or MetaCyc_GH2V_1648_MONOMER

278. MNXR20389_i, EC 1.4.4.2
   glycine + a [glycine-cleavage complex H protein] N6-lipoyl-L-lysine <=> a [glycine-cleavage complex H protein] N6-aminomethyldihydrolipoyl-L-lysine + CO(2)  (intracellular)
   Genes: MetaCyc_GH2V_2773_MONOMER

279. R09094
   H(+) + formate <=> CO(2) + H2  (intracellular)

280. MNXR55115_i, EC 3.5.1.6
   H(+) + H(+) + 3-ureido-isobutyrate + H2O <=> CO(2) + NH4(+) + (R)-3-aminoisobutyric acid zwitterion  (intracellular)

281. RXN-13824
   precorrin-6B + S-adenosyl-L-methionine <=> precorrin-7: C44H52N4O14 + S-adenosyl-L-homocysteine + CO(2) + 3 H(+)  (intracellular)
   Genes: MetaCyc_GH2V_1247_MONOMER

282. RXN-13826
   precorrin-7: C44H52N4O14 + S-adenosyl-L-methionine <=> precorrin-8X(7-) + S-adenosyl-L-homocysteine + 2 H(+)  (intracellular)
   Genes: MetaCyc_GH2V_1247_MONOMER

283. MNXR49860_i, EC 2.8.1.-
   H(+) + S-adenosyl-L-homocysteine + 5'-deoxyadenosine + L-methionine zwitterion + an unsulfurated sulfur acceptor + 2-methylthio-N-6-isopentyl adenosine-37 tRNA <=> 2 S-adenosyl-L-methionine + N-6-isopentyl adenosine-37 tRNA + S-sulfanyl-[acceptor]  (intracellular)
   Genes: MetaCyc_GH2V_1828_MONOMER or MetaCyc_GH2V_2063_MONOMER

284. MNXR49618_i
   an L-cysteine desulfurase + S-sulfanyl-[acceptor] <=> an [L-cysteine desulfurase]-S-sulfanyl-L-cysteine + a sulfur acceptor  (intracellular)
   Genes: MetaCyc_GH2V_923_MONOMER

285. MNXR24160_i, EC 2.8.1.7
   L-cysteine zwitterion + an L-cysteine desulfurase <=> L-alanine zwitterion + an [L-cysteine desulfurase]-S-sulfanyl-L-cysteine  (intracellular)
   Genes: MetaCyc_GH2V_923_MONOMER

286. MNXR22265_i
   AMP + an L-cysteine desulfurase + a thiocarboxy-adenylated-[ThiS-Protein] <=> an [L-cysteine desulfurase]-S-sulfanyl-L-cysteine + a carboxy-adenylated-[ThiS sulfur-carrier protein]  (intracellular)

287. MNXR24016_i
   a ThiI sulfur-carrier protein + AMP + a thiocarboxy-adenylated-[ThiS-Protein] <=> a [ThiI sulfur-carrier protein]-S-sulfanylcysteine + a carboxy-adenylated-[ThiS sulfur-carrier protein]  (intracellular)

288. MNXR49832_i, EC 2.8.1.7
   L-cysteine zwitterion + a [ThiI sulfur-carrier protein]-L-cysteine <=> a [ThiI sulfur-carrier protein]-S-sulfanylcysteine + L-alanine zwitterion  (intracellular)
   Genes: MetaCyc_GH2V_923_MONOMER

289. MNXR62633_i, EC 2.8.1.7
   H(+) + L-cysteine zwitterion + a sulfur acceptor <=> L-alanine zwitterion + S-sulfanyl-[acceptor]  (intracellular)
   Genes: MetaCyc_GH2V_923_MONOMER

290. MNXR49040_i, EC 2.8.1.6
   H(+) + biotin + 2 5'-deoxyadenosine + 2 L-methionine zwitterion + an unsulfurated sulfur acceptor <=> dethiobiotin(1-) + 2 S-adenosyl-L-methionine + S-sulfanyl-[acceptor]  (intracellular)
   Genes: MetaCyc_GH2V_2524_MONOMER

291. MNXR32316_i, EC 2.1.1.152
   H(+) + S-adenosyl-L-homocysteine + acetate + precorrin-6A <=> precorrin-5(8-) + S-adenosyl-L-methionine + H2O  (intracellular)

292. MNXR9219_i, EC 2.1.1.196
   2 H(+) + S-adenosyl-L-methionine + cobalt-precorrin-7 <=> CO(2) + S-adenosyl-L-homocysteine + cobalt-precorrin-8x  (intracellular)

293. MNXR37818_i
   cobalt-precorrin-8x <=> cobyrinate  (intracellular)
   Genes: MetaCyc_GH2V_1249_MONOMER

294. MNXR17541_i, EC 2.1.1.-
   H(+) + S-adenosyl-L-homocysteine + cobalt-precorrin-7 <=> S-adenosyl-L-methionine + cobalt-precorrin-6B  (intracellular)

295. MNXR1262_i
   H(+) + cobalt-precorrin-6A + NADPH <=> cobalt-precorrin-6B + NADP(+)  (intracellular)
   Genes: MetaCyc_GH2V_1261_MONOMER

296. MNXR23872_i, EC 1.3.1.39
   H(+) + NADPH + a trans-Δ2-decenoyl-[acp] <=> NADP(+) + a decanoyl-[acp]  (intracellular)
   Genes: MetaCyc_GH2V_301_MONOMER

297. MNXR37883_i, EC 2.3.1.41
   CO(2) + a 3-oxo-dodecanoyl-[acp] + holo-[acyl-carrier protein] <=> a decanoyl-[acp] + a malonyl-[acp]  (intracellular)

298. MNXR63795_i, EC 2.3.1.41
   H(+) + a decanoyl-[acp] + malonyl-CoA <=> CoA + CO(2) + a 3-oxo-dodecanoyl-[acp]  (intracellular)
   Genes: MetaCyc_GH2V_301_MONOMER or MetaCyc_GH2V_463_MONOMER or MetaCyc_GH2V_767_MONOMER or MetaCyc_GH2V_843_MONOMER or MetaCyc_GH2V_844_MONOMER or MetaCyc_GH2V_2081_MONOMER or MetaCyc_GH2V_2520_MONOMER

299. MNXR23874_i, EC 1.1.1.100
   H(+) + NADPH + a 3-oxo-dodecanoyl-[acp] <=> a (R)-3-hydroxydodecanoyl-[acp] + NADP(+)  (intracellular)
   Genes: MetaCyc_GH2V_2122_MONOMER or MetaCyc_GH2V_1962_MONOMER

300. MNXR23875_i, EC 4.2.1.59
   H2O + a trans dodec-2-enoyl-[acp] <=> a (R)-3-hydroxydodecanoyl-[acp]  (intracellular)
   Genes: MetaCyc_GH2V_301_MONOMER

301. MNXR23862_i, EC 1.3.1.39
   H(+) + NADPH + a crotonyl-[acp] <=> NADP(+) + a butyryl-[acp]  (intracellular)
   Genes: MetaCyc_GH2V_301_MONOMER

302. MNXR63792_i, EC 2.3.1.41
   H(+) + a butyryl-[acp] + malonyl-CoA <=> CoA + CO(2) + a 3-oxo-hexanoyl-[acp]  (intracellular)
   Genes: MetaCyc_GH2V_301_MONOMER or MetaCyc_GH2V_463_MONOMER or MetaCyc_GH2V_767_MONOMER or MetaCyc_GH2V_843_MONOMER or MetaCyc_GH2V_844_MONOMER or MetaCyc_GH2V_2081_MONOMER or MetaCyc_GH2V_2520_MONOMER

303. MNXR37880_i, EC 2.3.1.41
   CO(2) + a 3-oxo-hexanoyl-[acp] + holo-[acyl-carrier protein] <=> a butyryl-[acp] + a malonyl-[acp]  (intracellular)

304. MNXR23948_i, EC 1.3.1.9
   H(+) + NADH(2-) + a crotonyl-[acp] <=> a butyryl-[acp] + NAD(+)  (intracellular)

305. MNXR24110_i, EC 1.8.1.4
   H(+) + NADH(2-) + a [pyruvate dehydrogenase E2 protein] N6-lipoyl-L-lysine <=> a [pyruvate dehydrogenase E2 protein] N6-dihydrolipoyl-L-lysine + NAD(+)  (intracellular)

306. MNXR24111_i, EC 2.3.1.12
   CoA + a [pyruvate dehydrogenase E2 protein] N6-S-acetyldihydrolipoyl-L-lysine <=> a [pyruvate dehydrogenase E2 protein] N6-dihydrolipoyl-L-lysine + acetyl-CoA(4-)  (intracellular)
   Genes: MetaCyc_GH2V_1084_MONOMER

307. MNXR61851_i, EC 2.3.1.9
   CoA + acetoacetyl-CoA <=> 2 acetyl-CoA(4-)  (intracellular)
   Genes: MetaCyc_GH2V_2486_MONOMER or MetaCyc_GH2V_1705_MONOMER or MetaCyc_GH2V_2839_MONOMER

308. MNXR62028_i, EC 2.3.1.9
   CoA + 2-methylacetoacetyl-CoA(4-) <=> acetyl-CoA(4-) + propanoyl-CoA  (intracellular)
   Genes: MetaCyc_GH2V_2486_MONOMER or MetaCyc_GH2V_1705_MONOMER or MetaCyc_GH2V_2839_MONOMER

309. MNXR62625_i, EC 2.3.1.9
   CoA + β-ketovaleryl-CoA <=> acetyl-CoA(4-) + propanoyl-CoA  (intracellular)
   Genes: MetaCyc_GH2V_2486_MONOMER or MetaCyc_GH2V_1705_MONOMER or MetaCyc_GH2V_2839_MONOMER

310. MNXR62077_i, EC 6.2.1.17
   diphosphate(3-) + AMP + propanoyl-CoA <=> CoA + ATP + propionate  (intracellular)
   Genes: MetaCyc_GH2V_1671_MONOMER

311. MNXR62080_i, EC 6.4.1.3
   H(+) + ADP + phosphate + (S)-methylmalonyl-CoA <=> ATP + bicarbonate + propanoyl-CoA  (intracellular)
   Genes: MetaCyc_GH2V_1148_MONOMER

312. R07641, EC 6.3.4.16, 6.3.5.5
   2 H(+) + carbamoyl phosphate(2-) + 2 ADP + phosphate <=> NH4(+) + 2 ATP + bicarbonate  (intracellular)
   Genes: MetaCyc_GH2V_1438_MONOMER or MetaCyc_GH2V_1442_MONOMER

313. MNXR20175_i, EC 6.3.4.14
   H(+) + a carboxylated-biotinylated [BCCP dimer] + ADP + phosphate <=> ATP + bicarbonate + a biotinylated [BCCP dimer]  (intracellular)
   Genes: MetaCyc_GH2V_15_MONOMER

314. MNXR63875_i, EC 6.4.1.2
   a biotinylated [BCCP dimer] + malonyl-CoA <=> a carboxylated-biotinylated [BCCP dimer] + acetyl-CoA(4-)  (intracellular)
   Genes: MetaCyc_GH2V_900_MONOMER or MetaCyc_GH2V_901_MONOMER or MetaCyc_GH2V_1951_MONOMER or MetaCyc_GH2V_2020_MONOMER

315. MNXR19372_i, EC 2.3.1.128
   CoA + a ribosomal protein-N-acetyl-L-alanine <=> acetyl-CoA(4-) + a ribosomal protein-L-alanine  (intracellular)
   Genes: MetaCyc_GH2V_2061_MONOMER

316. MNXR63950_i, EC 2.3.1.16, 2.3.1.n11
   CoA + 3-oxo-5,6-dehydrosuberyl-CoA <=> acetyl-CoA(4-) + 2,3-dehydroadipyl-CoA  (intracellular)
   Genes: MetaCyc_GH2V_2692_MONOMER

317. MNXR63951_i, EC 4.2.1.17
   H2O + 2,3-dehydroadipyl-CoA <=> 3-hydroxyadipyl-CoA  (intracellular)
   Genes: MetaCyc_GH2V_1965_MONOMER or MetaCyc_GH2V_13_MONOMER or MetaCyc_GH2V_417_MONOMER or MetaCyc_GH2V_751_MONOMER or MetaCyc_GH2V_2094_MONOMER or MetaCyc_GH2V_2838_MONOMER

318. MNXR55229_i
   3 H(+) + acetyl-CoA(4-) + 3-hydroxyadipyl-CoA <=> CoA + 2-[(1R,6S)-1,6-dihydroxycyclohexa-2,4-dien-1-yl]acetyl-coA + 2 H2O  (intracellular)
   Genes: MetaCyc_GH2V_1965_MONOMER

319. MNXR22522_i
   2 H2O + acetyl-CoA(4-) <=> 5 H(+) + CoA + glyoxylate  (intracellular)

320. MNXR3074_i, EC 4.1.3.1
   D-threo-isocitrate(3-) <=> succinate(2-) + glyoxylate  (intracellular)
   Genes: MetaCyc_GH2V_1557_MONOMER

321. N-ethylglycine:oxygen oxidoreductase (deaminating), EC 1.4.3.19
   H2O + N-ethylglycine zwitterion + dioxygen <=> hydrogen peroxide + glyoxylate + ethylamine  (intracellular)
   Genes: MetaCyc_GH2V_207_MONOMER

322. sarcosine:oxygen oxidoreductase (deaminating), EC 1.4.3.19
   H2O + sarcosine + dioxygen <=> hydrogen peroxide + methylammonium + glyoxylate  (intracellular)
   Genes: MetaCyc_GH2V_207_MONOMER

323. MNXR62931_i, EC 1.4.3.19
   H(+) + 2-iminoacetate + H2O <=> NH4(+) + glyoxylate  (intracellular)

324. MNXR57681_i, EC 3.5.1.-, 3.5.1.19
   pyrazinecarboxamide + H2O <=> pyrazine-2-carboxylate + NH4(+)  (intracellular)
   Genes: MetaCyc_GH2V_1418_MONOMER

325. MNXR37222_i, EC 2.5.1.61
   4 H(+) + H2O + 4 porphobilinogen(1-) <=> 4 H(+) + 4 NH4(+) + hydroxymethylbilane  (intracellular)
   Genes: MetaCyc_GH2V_1812_MONOMER

326. MNXR32575_i, EC 4.2.1.75
   H2O + uroporphyrinogen III(8-) <=> hydroxymethylbilane  (intracellular)
   Genes: MetaCyc_GH2V_1811_MONOMER

327. ammonia monooxygenase, EC 1.14.99.39
   H2O + hydroxylamine + an oxidized electron acceptor <=> NH4(+) + AH2 + dioxygen  (intracellular)

328. MNXR62680_i, EC 1.3.99.-
   AH2 + (2E)-3-[(3aS,4S,5R,7aS)-5-hydroxy-7a-methyl-1-oxo-octahydro-1H-inden-4-yl]prop-2-enoyl-CoA <=> 5-hydroxy-3-[(3aS,4S,5R,7aS)-7a-methyl-1,5-dioxo-octahydro-1H-inden-4-yl]propanoyl-CoA + an oxidized electron acceptor  (intracellular)
   Genes: MetaCyc_GH2V_2843_MONOMER

329. MNXR22342_i, EC 1.1.1.145
   H(+) + NADPH + 3-[(3aS,4S,7aS)-7a-methyl-1,5-dioxo-octahydro-1H-inden-4-yl]propanoyl-CoA <=> 5-hydroxy-3-[(3aS,4S,5R,7aS)-7a-methyl-1,5-dioxo-octahydro-1H-inden-4-yl]propanoyl-CoA + NADP(+)  (intracellular)

330. MNXR23880_i, EC 1.3.1.39
   H(+) + NADPH + a trans tetradec-2-enoyl-[acp] <=> NADP(+) + a myristoyl-[acp]  (intracellular)
   Genes: MetaCyc_GH2V_301_MONOMER

331. MNXR63797_i, EC 2.3.1.41
   H(+) + a myristoyl-[acp] + malonyl-CoA <=> CoA + CO(2) + a 3-oxo-palmitoyl-[acp]  (intracellular)
   Genes: MetaCyc_GH2V_301_MONOMER or MetaCyc_GH2V_463_MONOMER or MetaCyc_GH2V_767_MONOMER or MetaCyc_GH2V_843_MONOMER or MetaCyc_GH2V_844_MONOMER or MetaCyc_GH2V_2081_MONOMER or MetaCyc_GH2V_2520_MONOMER

332. MNXR37885_i, EC 2.3.1.41
   CO(2) + a 3-oxo-palmitoyl-[acp] + holo-[acyl-carrier protein] <=> a myristoyl-[acp] + a malonyl-[acp]  (intracellular)
   Genes: MetaCyc_GH2V_463_MONOMER or MetaCyc_GH2V_767_MONOMER or MetaCyc_GH2V_843_MONOMER or MetaCyc_GH2V_844_MONOMER or MetaCyc_GH2V_2081_MONOMER or MetaCyc_GH2V_2520_MONOMER

333. MNXR37201_i, EC 2.3.1.-
   holo-[acyl-carrier protein] + Kdo2-lipid A(6-) <=> (KDO)2-(lauroyl)-lipid IVA + a myristoyl-[acp]  (intracellular)

334. MNXR23953_i, EC 1.3.1.9
   H(+) + NADH(2-) + a trans tetradec-2-enoyl-[acp] <=> a myristoyl-[acp] + NAD(+)  (intracellular)

335. MNXR22917_i, EC 1.8.1.4
   H(+) + NADH(2-) + a [2-oxoglutarate dehydrogenase E2 protein] N6-lipoyl-L-lysine <=> a [2-oxoglutarate dehydrogenase E2 protein] N6-dihydrolipoyl-L-lysine + NAD(+)  (intracellular)

336. MNXR37188_i, EC 1.1.1.57
   H(+) + NADH(2-) + keto-D-fructuronate <=> D-mannonate + NAD(+)  (intracellular)
   Genes: MetaCyc_GH2V_2855_MONOMER

337. RXN-13872
   NAD(+) <=> cyclic ADP-ribose: C15H20N5O13P2 + nicotinamide  (intracellular)

338. RXN-13873
   cyclic ADP-ribose: C15H20N5O13P2 + H2O <=> ADP-D-ribose + H(+)  (intracellular)

339. NADH:acceptor oxidoreductase, EC 1.6.99.3, 1.6.99.5
   H(+) + NADH(2-) + an oxidized electron acceptor <=> AH2 + NAD(+)  (intracellular)
   Genes: MetaCyc_GH2V_2511_MONOMER or MetaCyc_GH2V_896_MONOMER or MetaCyc_GH2V_800_MONOMER

340. MNXR63289_i
   H(+) + 2-acetyllactate + an oxidized electron acceptor <=> CO(2) + butane-2,3-dione + AH2  (intracellular)

341. MNXR57578_i, EC 4.1.99.19
   2 H(+) + 2-iminoacetate + 5'-deoxyadenosine + L-methionine zwitterion + 4-methylphenol + an oxidized electron acceptor <=> S-adenosyl-L-methionine + AH2 + L-tyrosine zwitterion  (intracellular)

342. MNXR63425_i, EC 1.5.1.-
   4 H(+) + 2 4-hydroxy-1-pyrroline-2-carboxylate + AH2 <=> 2 cis-4-hydroxy-D-proline zwitterion + an oxidized electron acceptor  (intracellular)

343. (R)-2-hydroxy-acid:acceptor 2-oxidoreductase, EC 1.1.99.6
   pyruvate + AH2 <=> (R)-lactate + an oxidized electron acceptor  (intracellular)
   Genes: MetaCyc_GH2V_3016_MONOMER or MetaCyc_GH2V_5_MONOMER

344. MNXR37815_i, EC 2.1.1.151
   H(+) + S-adenosyl-L-homocysteine + cobalt-precorrin-3 <=> S-adenosyl-L-methionine + cobalt-precorrin-2  (intracellular)
   Genes: MetaCyc_GH2V_1250_MONOMER

345. MNXR62389_i, EC 2.1.1.197
   S-adenosyl-L-homocysteine + malonyl-CoA methyl ester <=> S-adenosyl-L-methionine + malonyl-CoA  (intracellular)

346. MNXR63788_i, EC 2.3.1.41
   H(+) + a palmitoyl-[acp] + malonyl-CoA <=> a 3-oxo-stearoyl-[acp] + CoA + CO(2)  (intracellular)
   Genes: MetaCyc_GH2V_463_MONOMER or MetaCyc_GH2V_767_MONOMER or MetaCyc_GH2V_843_MONOMER or MetaCyc_GH2V_844_MONOMER or MetaCyc_GH2V_2081_MONOMER or MetaCyc_GH2V_2520_MONOMER

347. RXN3O-1803
   a palmitoyl-[acp] + a malonyl-[acp] <=> a 3-oxo-stearoyl-[acp] + CO(2) + holo-[acyl-carrier protein]  (intracellular)

348. MNXR64034_i, EC 2.3.1.41
   a cis-delta11-C30:1-[acp] + a malonyl-[acp] <=> a cis-delta13-3-oxo-C32:1-[acp] + CO(2) + holo-[acyl-carrier protein]  (intracellular)
   Genes: MetaCyc_GH2V_463_MONOMER or MetaCyc_GH2V_767_MONOMER or MetaCyc_GH2V_843_MONOMER or MetaCyc_GH2V_844_MONOMER or MetaCyc_GH2V_2081_MONOMER or MetaCyc_GH2V_2520_MONOMER

349. MNXR64039_i, EC 1.1.1.100
   H(+) + a cis-delta13-3-oxo-C32:1-[acp] + NADPH <=> a cis-delta13-3-hydroxyC32:1-[acp] + NADP(+)  (intracellular)
   Genes: MetaCyc_GH2V_2122_MONOMER or MetaCyc_GH2V_1962_MONOMER

350. MNXR23883_i, EC 1.3.1.39
   H(+) + NADPH + a trans hexadecenoyl-[acp] <=> a palmitoyl-[acp] + NADP(+)  (intracellular)
   Genes: MetaCyc_GH2V_301_MONOMER

351. MNXR38007_i, EC 2.3.1.51
   1-palmitoyl-sn-glycerol 3-phosphate + a palmitoyl-[acp] <=> dipalmitoyl phosphatidate + holo-[acyl-carrier protein]  (intracellular)

352. MNXR64047_i, EC 2.3.1.41
   a cis-delta13-C32:1-[acp] + a malonyl-[acp] <=> a cis-delta15-3-oxo-C34:1-[acp] + CO(2) + holo-[acyl-carrier protein]  (intracellular)
   Genes: MetaCyc_GH2V_463_MONOMER or MetaCyc_GH2V_767_MONOMER or MetaCyc_GH2V_843_MONOMER or MetaCyc_GH2V_844_MONOMER or MetaCyc_GH2V_2081_MONOMER or MetaCyc_GH2V_2520_MONOMER

353. MNXR64051_i, EC 1.1.1.100
   H(+) + a cis-delta15-3-oxo-C34:1-[acp] + NADPH <=> a cis-delta15-3-hydroxyC34:1-[acp] + NADP(+)  (intracellular)
   Genes: MetaCyc_GH2V_2122_MONOMER or MetaCyc_GH2V_1962_MONOMER

354. MNXR23876_i, EC 1.3.1.39
   H(+) + NADPH + a trans dodec-2-enoyl-[acp] <=> NADP(+) + a dodecanoyl-[acp]  (intracellular)
   Genes: MetaCyc_GH2V_301_MONOMER

355. MNXR37884_i, EC 2.3.1.41
   CO(2) + a 3-oxo-myristoyl-[acp] + holo-[acyl-carrier protein] <=> a dodecanoyl-[acp] + a malonyl-[acp]  (intracellular)

356. MNXR64038_i, EC 2.3.1.41
   a cis-docos-3-enoyl-[acp] + a malonyl-[acp] <=> a cis-delta5-3-oxo-C24:1-[acp] + CO(2) + holo-[acyl-carrier protein]  (intracellular)
   Genes: MetaCyc_GH2V_463_MONOMER or MetaCyc_GH2V_767_MONOMER or MetaCyc_GH2V_843_MONOMER or MetaCyc_GH2V_844_MONOMER or MetaCyc_GH2V_2081_MONOMER or MetaCyc_GH2V_2520_MONOMER

357. MNXR64080_i, EC 1.1.1.100
   H(+) + a cis-delta5-3-oxo-C24:1-[acp] + NADPH <=> a cis-delta5-3-hydroxyC24:1-[acp] + NADP(+)  (intracellular)
   Genes: MetaCyc_GH2V_2122_MONOMER or MetaCyc_GH2V_1962_MONOMER

358. MNXR23866_i, EC 1.3.1.39
   H(+) + NADPH + a trans hex-2-enoyl-[acp] <=> NADP(+) + a hexanoyl-[acp]  (intracellular)

359. MNXR63793_i, EC 2.3.1.41
   H(+) + a hexanoyl-[acp] + malonyl-CoA <=> CoA + CO(2) + a 3-oxo-octanoyl-[acp]  (intracellular)
   Genes: MetaCyc_GH2V_301_MONOMER or MetaCyc_GH2V_463_MONOMER or MetaCyc_GH2V_767_MONOMER or MetaCyc_GH2V_843_MONOMER or MetaCyc_GH2V_844_MONOMER or MetaCyc_GH2V_2081_MONOMER or MetaCyc_GH2V_2520_MONOMER

360. MNXR37881_i, EC 2.3.1.41
   CO(2) + a 3-oxo-octanoyl-[acp] + holo-[acyl-carrier protein] <=> a malonyl-[acp] + a hexanoyl-[acp]  (intracellular)

361. MNXR24531_i, EC 2.3.1.41
   CoA + CO(2) + a 3-oxo-behenoyl-[acp] <=> icosanoyl-CoA(4-) + a malonyl-[acp]  (intracellular)
   Genes: MetaCyc_GH2V_463_MONOMER or MetaCyc_GH2V_767_MONOMER or MetaCyc_GH2V_843_MONOMER or MetaCyc_GH2V_844_MONOMER or MetaCyc_GH2V_2081_MONOMER or MetaCyc_GH2V_2520_MONOMER

362. MNXR61508_i, EC 2.3.1.41
   CO(2) + a 3-oxoacyl-[acp] + holo-[acyl-carrier protein] <=> a malonyl-[acp] + acyl-[acyl-carrier protein]  (intracellular)
   Genes: MetaCyc_GH2V_463_MONOMER or MetaCyc_GH2V_767_MONOMER or MetaCyc_GH2V_843_MONOMER or MetaCyc_GH2V_844_MONOMER or MetaCyc_GH2V_2081_MONOMER or MetaCyc_GH2V_2520_MONOMER

363. MNXR47463_i, EC 2.3.1.41
   CO(2) + an acetoacetyl-[acp] + holo-[acyl-carrier protein] <=> acetyl-[acyl-carrier protein] + a malonyl-[acp]  (intracellular)
   Genes: MetaCyc_GH2V_301_MONOMER

364. MNXR64018_i, EC 2.3.1.41
   a cis-delta19-C38:1-[acp] + a malonyl-[acp] <=> a cis-delta21-3-oxo-C40:1-[acp] + CO(2) + holo-[acyl-carrier protein]  (intracellular)

365. MNXR64043_i, EC 1.1.1.100
   H(+) + a cis-delta21-3-oxo-C40:1-[acp] + NADPH <=> a cis-delta21-3-hydroxyC40:1-[acp] + NADP(+)  (intracellular)
   Genes: MetaCyc_GH2V_2122_MONOMER or MetaCyc_GH2V_1962_MONOMER

366. MNXR62701_i
   H(+) + NADPH + selenodiglutathione(2-) <=> H(+) + NADP(+) + glutathione + glutathioselenol(1-)  (intracellular)

367. MNXR62703_i
   H(+) + NADPH + glutathioselenol(1-) <=> NADP(+) + glutathione + hydrogen selenide  (intracellular)

368. MNXR20655_i, EC 1.8.4.-
   2 glutathione + an oxidized glutaredoxin <=> glutathione disulfide(2-) + a reduced glutaredoxin  (intracellular)

369. MNXR24028_i, EC 1.20.4.1
   H2O + arsenite(1-) + an oxidized glutaredoxin <=> a reduced glutaredoxin + arsenate(2-)  (intracellular)
   Genes: MetaCyc_GH2V_956_MONOMER

370. MNXR62674_i, EC 1.8.4.9
   3 H(+) + selenous acid + AMP + glutathione disulfide(2-) <=> 2 H(+) + adenosine 5'-phosphoselenate + 2 glutathione  (intracellular)

371. MNXR63158_i, EC 2.5.1.18
   glutathione + 4-hydroxynon-2-enal <=> 4-hydroxy-2-nonenal-glutathione conjugate  (intracellular)
   Genes: MetaCyc_GH2V_3038_MONOMER or MetaCyc_GH2V_3076_MONOMER or MetaCyc_GH2V_622_MONOMER or MetaCyc_GH2V_691_MONOMER or MetaCyc_GH2V_829_MONOMER or MetaCyc_GH2V_1446_MONOMER

372. MNXR20437_i, EC 2.5.1.18
   glutathione + RX <=> HX + a glutathione-toxin conjugate  (intracellular)
   Genes: MetaCyc_GH2V_3038_MONOMER or MetaCyc_GH2V_3076_MONOMER or MetaCyc_GH2V_622_MONOMER or MetaCyc_GH2V_691_MONOMER or MetaCyc_GH2V_829_MONOMER or MetaCyc_GH2V_1446_MONOMER

373. MNXR61974_i, EC 2.5.1.18
   H(+) + 2,4-dinitrophenyl-S-glutathione + Cl(-) <=> 1-chloro-2,4-dinitrobenzene + glutathione  (intracellular)
   Genes: MetaCyc_GH2V_3038_MONOMER or MetaCyc_GH2V_3076_MONOMER or MetaCyc_GH2V_622_MONOMER or MetaCyc_GH2V_691_MONOMER or MetaCyc_GH2V_829_MONOMER or MetaCyc_GH2V_1446_MONOMER

374. S-(2-Hydroxyacyl)glutathione hydrolase, EC 3.1.2.6
   H2O + S-(2-hydroxyacyl)glutathione <=> glutathione + 2-hydroxy carboxylate  (intracellular)
   Genes: MetaCyc_GH2V_1860_MONOMER

375. MNXR3146_i, EC 1.1.1.86
   H(+) + (S)-2-hydroxy-2-ethyl-3-oxobutanoate + NADPH <=> (2R,3R)-2,3-dihydroxy-3-methylpentanoate + NADP(+)  (intracellular)
   Genes: MetaCyc_GH2V_1336_MONOMER

376. MNXR32099_i, EC 1.3.1.54
   H(+) + NADPH + precorrin-6A <=> NADP(+) + precorrin-6B  (intracellular)
   Genes: MetaCyc_GH2V_1261_MONOMER

377. NADPH:quinone oxidoreductase, EC 1.6.5.10, 1.6.5.2
   H(+) + a quinone + NADPH <=> a quinol + NADP(+)  (intracellular)
   Genes: MetaCyc_GH2V_1013_MONOMER

378. MNXR64180_i, EC 1.1.5.8
   a quinone + shikimate <=> a quinol + 3-Dehydroshikimate  (intracellular)
   Genes: MetaCyc_GH2V_2126_MONOMER or MetaCyc_GH2V_2434_MONOMER

379. MNXR37177_i, EC 1.1.5.4
   a quinone + (S)-malate <=> a quinol + oxaloacetate  (intracellular)
   Genes: MetaCyc_GH2V_2314_MONOMER

380. citrate oxaloacetate-lyase (forming acetate from the pro-S carboxymethyl group of citrate), EC 4.1.3.6
   citrate <=> acetate + oxaloacetate  (intracellular)
   Genes: BOV_RS11100 [BOV_A0149] or BOV_RS14530 [BOV_A0826] or gltA [BOV_1106] or MetaCyc_GH2V_2244_MONOMER or MetaCyc_GH2V_2920_MONOMER

381. O3-acetyl-L-serine:thiosulfate 2-amino-2-carboxyethyltransferase (reducing, L-cysteine-forming), EC 2.5.1.47, 2.5.1.49, 4.2.99.8
   H(+) + thioredoxin + trioxidosulfanidosulfate(1-) + O-acetyl-L-serine zwitterion <=> thioredoxin disulfide + acetate + L-cysteine zwitterion + HSO(3)(-)  (intracellular)
   Genes: BOV_RS05050 [BOV_1018] or cysK [BOV_1893] or BOV_RS03920 [BOV_0790]

382. MNXR20229_i, EC 2.8.3.10
   citrate + a [citrate-lyase] (acetyl form) <=> a [citrate-lyase] (citryl form) + acetate  (intracellular)
   Genes: MetaCyc_GH2V_2244_MONOMER or MetaCyc_GH2V_2920_MONOMER

383. MNXR20228_i, EC 4.1.3.34
   oxaloacetate + a [citrate-lyase] (acetyl form) <=> a [citrate-lyase] (citryl form)  (intracellular)
   Genes: MetaCyc_GH2V_2244_MONOMER or MetaCyc_GH2V_2920_MONOMER

384. O3-Acetyl-L-serine acetate-lyase (adding hydrogen sulfide), EC 2.5.1.47
   2 H(+) + acetate + L-selenocysteine zwitterion <=> H(+) + O-acetyl-L-serine zwitterion + hydrogen selenide  (intracellular)
   Genes: MetaCyc_GH2V_1017_MONOMER or MetaCyc_GH2V_1890_MONOMER

385. O-acetyl-L-homoserine:methanethiol 3-amino-3-carboxypropyltransferase, EC 2.5.1.49, 4.2.99.10
   H(+) + acetate + L-methionine zwitterion <=> methanethiol + O-acetyl-L-homoserine zwitterion  (intracellular)
   Genes: MetaCyc_GH2V_787_MONOMER

386. RXN-14007
   1-methylthio-xylulose 5-phosphate: C6H11O7PS + 2 H(+) <=> 1-deoxy-D-xylulose 5-phosphate(2-) + methanethiol  (intracellular)

387. MNXR20224_i, EC 6.2.1.22
   acetate + ATP + a [citrate-lyase] (thiol form) <=> diphosphate(3-) + AMP + a [citrate-lyase] (acetyl form)  (intracellular)

388. MNXR19391_i, EC 2.3.1.49
   S-acetylphosphopantotheine(2-) + a [citrate-lyase] (thiol form) <=> D-pantetheine 4'-phosphate + a [citrate-lyase] (acetyl form)  (intracellular)

389. MNXR20227_i, EC 3.1.2.16
   6 H2O + a [citrate-lyase] (acetyl form) <=> 6 acetate + a [citrate-lyase] (thiol form)  (intracellular)

390. MNXR62071_i, EC 2.7.7.19
   ATP + messenger RNA <=> diphosphate(3-) + messenger RNA  (intracellular)
   Genes: MetaCyc_GH2V_1500_MONOMER

391. 2,3-dihydroxybenzoate:L-serine ligase, EC 6.3.2.14
   3 H(+) + 6 diphosphate(3-) + 6 AMP + enterobactin <=> 6 ATP + 3 2,3-dihydroxybenzoate + 3 L-serine  (intracellular)
   Genes: MetaCyc_GH2V_2104_MONOMER or MetaCyc_GH2V_2109_MONOMER

392. MNXR61858_i, EC 6.2.1.3
   diphosphate(3-) + AMP + a 2,3,4-saturated fatty acyl CoA <=> CoA + ATP + a 2,3,4-saturated fatty acid  (intracellular)
   Genes: MetaCyc_GH2V_301_MONOMER

393. MNXR64197_i, EC 3.1.2.2
   H2O + a 2,3,4-saturated fatty acyl CoA <=> H(+) + CoA + a 2,3,4-saturated fatty acid  (intracellular)

394. diphosphate phosphohydrolase, EC 3.6.1.1
   H(+) + 2 phosphate <=> diphosphate(3-) + H2O  (intracellular)
   Genes: MetaCyc_GH2V_762_MONOMER or MetaCyc_GH2V_1916_MONOMER

395. MNXR63860_i, EC 2.7.7.77
   H(+) + MoO2-molybdopterin cofactor + GTP <=> diphosphate(3-) + Mo(VI)-molybdopterin guanine dinucleotide  (intracellular)
   Genes: MetaCyc_GH2V_945_MONOMER or MetaCyc_GH2V_946_MONOMER

396. MNXR63935_i, EC 2.5.1.75
   Dimethylallyl diphosphate + polynucleotide <=> diphosphate(3-) + a tRNA containing N6-dimethylallyladenosine  (intracellular)
   Genes: MetaCyc_GH2V_1346_MONOMER

397. MNXR20176_i, EC 6.3.4.15
   a biotinylated [BCCP monomer] + diphosphate(3-) + AMP <=> a [biotin-carboxyl-carrier protein monomer] + ATP + biotin  (intracellular)
   Genes: MetaCyc_GH2V_809_MONOMER

398. Deoxynucleoside triphosphate:DNA deoxynucleotidyltransferase, EC 2.7.7.31, 2.7.7.49, 2.7.7.7
   2'-deoxyribonucleoside triphosphate + DNA <=> diphosphate(3-) + DNA  (intracellular)
   Genes: MetaCyc_GH2V_3042_MONOMER or MetaCyc_GH2V_679_MONOMER or MetaCyc_GH2V_2_MONOMER or MetaCyc_GH2V_33_MONOMER or MetaCyc_GH2V_118_MONOMER or MetaCyc_GH2V_817_MONOMER or MetaCyc_GH2V_960_MONOMER or MetaCyc_GH2V_1974_MONOMER or MetaCyc_GH2V_1988_MONOMER or MetaCyc_GH2V_2673_MONOMER

399. MNXR61655_i, EC 3.1.26.4
   H2O + a RNA-DNA hybrid <=> DNA + a nucleoside monophosphate  (intracellular)
   Genes: MetaCyc_GH2V_396_MONOMER or MetaCyc_GH2V_480_MONOMER

400. RXN0-7023
   RNase R degradation substrate RNA: + H2O <=> a nucleoside monophosphate + a diribonucleotide:  (intracellular)
   Genes: MetaCyc_GH2V_2664_MONOMER

401. MNXR36846_i, EC 3.1.11.2
   DNA <=> DNA + a nucleoside monophosphate  (intracellular)
   Genes: MetaCyc_GH2V_862_MONOMER or MetaCyc_GH2V_1924_MONOMER

402. MNXR37944_i, EC 3.1.13.1
   a tRNA precursor with a 5' extension and a long 3' trailer <=> a tRNA precursor with a 5' extension + a nucleoside monophosphate  (intracellular)
   Genes: MetaCyc_GH2V_2664_MONOMER